Pathway: Glycolysis / Gluconeogenesis - Comamonas resistens
KEGG pathway crj00010
Organism: Comamonas resistens (Prokaryotes > Bacteria > Betaproteobacteria > Comamonas)
Genes are placed on KEGG's reference pathway by orthology. The organism may not use every step.
Class: Metabolism > Carbohydrate metabolism

[Gluconeogenesis, oxaloacetate => fructose-6P (module M00003, complete in this genome)]
1. Oxaloacetate => Phosphoenolpyruvate. GTP + Oxaloacetate <=> GDP + Phosphoenolpyruvate + CO2 (R00431, EC 4.1.1.32). Catalysed by phosphoenolpyruvate carboxykinase (GTP): QMY55_00270. Alternatively: ITP + Oxaloacetate <=> IDP + Phosphoenolpyruvate + CO2 (R00726, EC 4.1.1.32). Catalysed by phosphoenolpyruvate carboxykinase (GTP): QMY55_00270.
2. Phosphoenolpyruvate <=> 2-Phospho-D-glycerate. 2-Phospho-D-glycerate <=> Phosphoenolpyruvate + H2O (R00658, EC 4.2.1.11). Catalysed by enolase 1/2/3: eno (QMY55_06115).
3. 2-Phospho-D-glycerate <=> 3-Phospho-D-glycerate (R01518, EC 5.4.2.11). Catalysed by 2,3-bisphosphoglycerate-dependent phosphoglycerate mutase: gpmA (QMY55_19370); 2,3-bisphosphoglycerate-dependent phosphoglycerate mutase: QMY55_21195.
4. 3-Phospho-D-glycerate <=> 3-Phospho-D-glyceroyl phosphate. ATP + 3-Phospho-D-glycerate <=> ADP + 3-Phospho-D-glyceroyl phosphate (R01512, EC 2.7.2.3). Catalysed by phosphoglycerate kinase: QMY55_24145.
5. 3-Phospho-D-glyceroyl phosphate <=> D-Glyceraldehyde 3-phosphate. D-Glyceraldehyde 3-phosphate + Orthophosphate + NAD+ <=> 3-Phospho-D-glyceroyl phosphate + NADH + H+ (R01061, EC 1.2.1.12). Catalysed by glyceraldehyde 3-phosphate dehydrogenase (phosphorylating): gap (QMY55_23685).
6. D-Glyceraldehyde 3-phosphate <=> Glycerone phosphate (R01015, EC 5.3.1.1). Catalysed by triosephosphate isomerase (TIM): tpiA (QMY55_05790).
7. Glycerone phosphate + D-Glyceraldehyde 3-phosphate <=> D-Fructose 1,6-bisphosphate. D-Fructose 1,6-bisphosphate <=> Glycerone phosphate + D-Glyceraldehyde 3-phosphate (R01068, EC 4.1.2.13). Catalysed by fructose-bisphosphate aldolase, class II: fba (QMY55_23620).
8. D-Fructose 1,6-bisphosphate => D-Fructose 6-phosphate. D-Fructose 1,6-bisphosphate + H2O <=> D-Fructose 6-phosphate + Orthophosphate (R00762, EC 3.1.3.11). Catalysed by fructose-1,6-bisphosphatase I: QMY55_14525.

[Pyruvate oxidation, pyruvate => acetyl-CoA (module M00307, complete in this genome)]
1. Pyruvate + Thiamin diphosphate => 2-(alpha-Hydroxyethyl)thiamine diphosphate. Pyruvate + Thiamin diphosphate <=> 2-(alpha-Hydroxyethyl)thiamine diphosphate + CO2 (R00014, EC 1.2.4.1). Catalysed by pyruvate dehydrogenase E1 component: aceE (QMY55_11540).
2. 2-(alpha-Hydroxyethyl)thiamine diphosphate + Enzyme N6-(lipoyl)lysine <=> [Dihydrolipoyllysine-residue acetyltransferase] S-acetyldihydrolipoyllysine + Thiamin diphosphate (R03270, EC 1.2.4.1). Catalysed by pyruvate dehydrogenase E1 component: aceE.
3. [Dihydrolipoyllysine-residue acetyltransferase] S-acetyldihydrolipoyllysine <=> Acetyl-CoA + Enzyme N6-(dihydrolipoyl)lysine. Acetyl-CoA + Enzyme N6-(dihydrolipoyl)lysine <=> CoA + [Dihydrolipoyllysine-residue acetyltransferase] S-acetyldihydrolipoyllysine (R02569, EC 2.3.1.12). Catalysed by pyruvate dehydrogenase E2 component (dihydrolipoyllysine-residue acetyltransferase): aceF (QMY55_11545).
  Alternative to steps 1-3: Pyruvate => Acetyl-CoA. Pyruvate + CoA + NAD+ <=> Acetyl-CoA + CO2 + NADH + H+ (R00209, EC 1.2.1.104). Catalysed by pyruvate dehydrogenase E1 component: aceE; dihydrolipoyl dehydrogenase: lpdA (QMY55_11555), lpdA (QMY55_13245), QMY55_22790; pyruvate dehydrogenase E2 component (dihydrolipoyllysine-residue acetyltransferase): aceF.
4. Enzyme N6-(dihydrolipoyl)lysine <=> Enzyme N6-(lipoyl)lysine. Enzyme N6-(dihydrolipoyl)lysine + NAD+ <=> Enzyme N6-(lipoyl)lysine + NADH + H+ (R07618, EC 1.8.1.4). Catalysed by dihydrolipoyl dehydrogenase: lpdA, QMY55_22790.

[Glycolysis (Embden-Meyerhof pathway), glucose => pyruvate (module M00001, partly present)]
1. alpha-D-Glucose => alpha-D-Glucose 6-phosphate. Reaction R01786 or R02189 or R09085. No gene is listed for this step.
2. alpha-D-Glucose 6-phosphate <=> D-Fructose 6-phosphate (R13199, EC 5.3.1.9). Catalysed by glucose-6-phosphate isomerase: pgi (QMY55_03630).
3. D-Fructose 6-phosphate => D-Fructose 1,6-bisphosphate. ATP + D-Fructose 6-phosphate <=> ADP + D-Fructose 1,6-bisphosphate (R00756, EC 2.7.1.11). Catalysed by ATP-dependent phosphofructokinase / diphosphate-dependent phosphofructokinase: QMY55_05435.
4. D-Fructose 1,6-bisphosphate <=> Glycerone phosphate + D-Glyceraldehyde 3-phosphate. Reaction R01068 (fba), as in step 7 of module M00003.
5. Glycerone phosphate <=> D-Glyceraldehyde 3-phosphate. Reaction R01015 (tpiA), as in step 6 of module M00003.
6. D-Glyceraldehyde 3-phosphate <=> 3-Phospho-D-glyceroyl phosphate. Reaction R01061 (gap), as in step 5 of module M00003.
7. 3-Phospho-D-glyceroyl phosphate <=> 3-Phospho-D-glycerate. Reaction R01512 (QMY55_24145), as in step 4 of module M00003.
8. 3-Phospho-D-glycerate <=> 2-Phospho-D-glycerate. Reaction R01518 (gpmA, QMY55_21195), as in step 3 of module M00003.
9. 2-Phospho-D-glycerate <=> Phosphoenolpyruvate. Reaction R00658 (eno), as in step 2 of module M00003.
10. Phosphoenolpyruvate => Pyruvate. ATP + Pyruvate <=> ADP + Phosphoenolpyruvate (R00200, EC 2.7.1.40). Catalysed by pyruvate kinase: pyk (QMY55_23650).

[Further reactions]
  alpha-D-Glucose 6-phosphate <=> beta-D-Glucose 6-phosphate (R02739, EC 5.1.3.15, 5.3.1.9). Catalysed by glucose-6-phosphate 1-epimerase: QMY55_03820; glucose-6-phosphate isomerase: pgi.
  alpha-D-Glucose 6-phosphate <=> beta-D-Fructose 6-phosphate (R02740, EC 5.3.1.9). Catalysed by glucose-6-phosphate isomerase: pgi.
  D-Fructose 6-phosphate <=> D-Fructose 1,6-bisphosphate. Diphosphate + D-Fructose 6-phosphate <=> Orthophosphate + D-Fructose 1,6-bisphosphate (R00764, EC 2.7.1.90). Catalysed by ATP-dependent phosphofructokinase / diphosphate-dependent phosphofructokinase: QMY55_05435.
  Pyruvate <=> Phosphoenolpyruvate. ATP + Pyruvate + H2O <=> AMP + Phosphoenolpyruvate + Orthophosphate (R00199, EC 2.7.9.2). Catalysed by pyruvate, water dikinase: ppsA (QMY55_06425).
  Acetate => Acetyl-CoA. ATP + Acetate + CoA <=> AMP + Diphosphate + Acetyl-CoA (R00235, EC 6.2.1.1). Catalysed by acetyl-CoA synthetase: acs (QMY55_07295).
  Acetaldehyde <=> Acetate. Acetaldehyde + NAD+ + H2O <=> Acetate + NADH + H+ (R00710, EC 1.2.1.3). Catalysed by aldehyde dehydrogenase (NAD+): QMY55_01005.
  Ethanol <=> Acetaldehyde. Ethanol + NAD+ <=> Acetaldehyde + NADH + H+ (R00754, EC 1.1.1.1). Catalysed by S-(hydroxymethyl)glutathione dehydrogenase / alcohol dehydrogenase: QMY55_16700; alcohol dehydrogenase, propanol-preferring: adhP (QMY55_21090).
  Ethanol => Acetaldehyde. Ethanol + Ubiquinone <=> Acetaldehyde + Ubiquinol (R09479, EC 1.1.5.5). Catalysed by alcohol dehydrogenase (quinone), cytochrome c subunit: QMY55_23090.

[Modules complete in this genome]
  Glycolysis, core module involving three-carbon compounds (M00002)
  Gluconeogenesis, oxaloacetate => fructose-6P (M00003)
  Pyruvate oxidation, pyruvate => acetyl-CoA (M00307)
